A KEGG organism pathway
Organism: Macrococcus animalis (Prokaryotes > Bacteria > Bacilli > Macrococcus)
The steps and any description are KEGG's general ones. This genome's genes are matched to them by orthology.
Only part of this genome's gene assignments is listed here.

## Reaction sequence 1 (genes listed for only part of it)
(1) D-Fructose 6-phosphate + D-Glyceraldehyde 3-phosphate <=> D-Erythrose 4-phosphate + D-Xylulose 5-phosphate (R01067, EC 2.2.1.1). Catalysed by transketolase: tkt (ACMGE9_00115).
(2) D-Erythrose 4-phosphate + D-Fructose 6-phosphate <=> Sedoheptulose 7-phosphate + D-Glyceraldehyde 3-phosphate. Reaction R08575.
(3) Sedoheptulose 7-phosphate + D-Glyceraldehyde 3-phosphate <=> D-Ribose 5-phosphate + D-Xylulose 5-phosphate (R01641, EC 2.2.1.1). Catalysed by transketolase: tkt.
(4) D-Xylulose 5-phosphate <=> D-Ribulose 5-phosphate. Reaction R01529.
(5) D-Ribulose 5-phosphate <=> D-Ribose 5-phosphate. D-Ribose 5-phosphate <=> D-Ribulose 5-phosphate (R01056, EC 5.3.1.6). Catalysed by ribose 5-phosphate isomerase B: rpiB (ACMGE9_08030), rpiB (ACMGE9_09865).

## Reaction sequence 2 (genes listed for only part of it)
(1) beta-D-Glucose 6-phosphate => D-Glucono-1,5-lactone 6-phosphate. beta-D-Glucose 6-phosphate + NADP+ <=> D-Glucono-1,5-lactone 6-phosphate + NADPH + H+ (R02736, EC 1.1.1.363, 1.1.1.49). Catalysed by glucose-6-phosphate 1-dehydrogenase: zwf (ACMGE9_11990). Alternatively: beta-D-Glucose 6-phosphate + NAD+ <=> D-Glucono-1,5-lactone 6-phosphate + NADH + H+ (R10907, EC 1.1.1.363). Catalysed by glucose-6-phosphate 1-dehydrogenase: zwf.
(2) D-Glucono-1,5-lactone 6-phosphate => 6-Phospho-D-gluconate. Reaction R02035.
(3) 6-Phospho-D-gluconate => D-Ribulose 5-phosphate. 6-Phospho-D-gluconate + NADP+ <=> D-Ribulose 5-phosphate + CO2 + NADPH + H+ (R01528, EC 1.1.1.44). Catalysed by 6-phosphogluconate dehydrogenase: gndA (ACMGE9_11975). Alternatively: 6-Phospho-D-gluconate + NAD+ <=> D-Ribulose 5-phosphate + CO2 + NADH + H+ (R10221, EC 1.1.1.343). Catalysed by 6-phosphogluconate dehydrogenase: gndA.
(4) D-Ribulose 5-phosphate <=> D-Xylulose 5-phosphate. Reaction R01529.
(5) From the product of step 3: D-Ribulose 5-phosphate <=> D-Ribose 5-phosphate. Reaction R01056 (rpiB), as in step 5 of reaction sequence 1.
(6) D-Ribose 5-phosphate + D-Xylulose 5-phosphate <=> Sedoheptulose 7-phosphate + D-Glyceraldehyde 3-phosphate. Reaction R01641 (tkt), as in step 3 of reaction sequence 1.
(7) Sedoheptulose 7-phosphate + D-Glyceraldehyde 3-phosphate <=> D-Erythrose 4-phosphate + D-Fructose 6-phosphate. Reaction R08575.
(8) D-Erythrose 4-phosphate + D-Xylulose 5-phosphate <=> D-Fructose 6-phosphate + D-Glyceraldehyde 3-phosphate. Reaction R01067 (tkt), as in step 1 of reaction sequence 1.
(9) D-Fructose 6-phosphate <=> alpha-D-Glucose 6-phosphate. Reaction R13199.
(10) alpha-D-Glucose 6-phosphate <=> beta-D-Glucose 6-phosphate. Reaction R02739.

## Reaction sequence 3 (genes listed for only part of it)
(1) D-Ribulose 5-phosphate + Formaldehyde <=> D-arabino-Hex-3-ulose 6-phosphate. Reaction R05338.
(2) D-arabino-Hex-3-ulose 6-phosphate <=> D-Fructose 6-phosphate. Reaction R05339.
(3) D-Fructose 6-phosphate => D-Fructose 1,6-bisphosphate. ATP + D-Fructose 6-phosphate <=> ADP + D-Fructose 1,6-bisphosphate (R00756, EC 2.7.1.11). Catalysed by 6-phosphofructokinase 1: pfkA (ACMGE9_10565).
(4) D-Fructose 1,6-bisphosphate <=> D-Glyceraldehyde 3-phosphate. D-Fructose 1,6-bisphosphate <=> Glycerone phosphate + D-Glyceraldehyde 3-phosphate (R01068, EC 4.1.2.13). Catalysed by fructose-bisphosphate aldolase, class II: fdaB (ACMGE9_07975).

## Further reactions
- D-Fructose 1,6-bisphosphate => D-Fructose 6-phosphate. D-Fructose 1,6-bisphosphate + H2O <=> D-Fructose 6-phosphate + Orthophosphate (R00762, EC 3.1.3.11). Catalysed by fructose-1,6-bisphosphatase II: glpX (ACMGE9_07990).
- D-Gluconic acid => 6-Phospho-D-gluconate. ATP + D-Gluconic acid <=> ADP + 6-Phospho-D-gluconate (R01737, EC 2.7.1.12). Catalysed by gluconokinase: gntK (ACMGE9_03345).
- D-Ribose <=> D-Ribose 5-phosphate. ATP + D-Ribose <=> ADP + D-Ribose 5-phosphate (R01051, EC 2.7.1.15). Catalysed by ribokinase: rbsK (ACMGE9_03695).
- alpha-D-Ribose 1-phosphate <=> D-Ribose 5-phosphate (R01057, EC 5.4.2.7). Catalysed by phosphopentomutase: deoB (ACMGE9_07870).
- beta-D-Glucose <=> D-Glucono-1,5-lactone. beta-D-Glucose + NAD+ <=> D-Glucono-1,5-lactone + NADH + H+ (R01520, EC 1.1.1.47). Catalysed by glucose 1-dehydrogenase: ACMGE9_05340, ACMGE9_08895.
- beta-D-Glucose <=> D-Glucono-1,5-lactone. beta-D-Glucose + NADP+ <=> D-Glucono-1,5-lactone + NADPH + H+ (R01521, EC 1.1.1.47). Catalysed by glucose 1-dehydrogenase: ACMGE9_05340, ACMGE9_08895.
- 2-Deoxy-D-ribose 1-phosphate <=> 2-Deoxy-D-ribose 5-phosphate (R02749, EC 5.4.2.7). Catalysed by phosphopentomutase: deoB.
- 2-Deoxy-D-ribose 5-phosphate <=> D-Glyceraldehyde 3-phosphate. 2-Deoxy-D-ribose 5-phosphate <=> D-Glyceraldehyde 3-phosphate + Acetaldehyde (R01066, EC 4.1.2.4). Catalysed by deoxyribose-phosphate aldolase: deoC (ACMGE9_07860).
- Deoxyribose <=> 2-Deoxy-D-ribose 5-phosphate. 2-Deoxy-D-ribose 5-phosphate + ADP <=> Deoxyribose + ATP (R02750, EC 2.7.1.15). Catalysed by ribokinase: rbsK.

This pathway is Pentose phosphate pathway - Macrococcus animalis.
KEGG pathway manm00030
Class: Metabolism > Carbohydrate metabolism

The pentose phosphate pathway is a process of glucose turnover that produces NADPH as reducing equivalents and pentoses as essential parts of nucleotides. There are two different phases in the pathway. One is irreversible oxidative phase in which glucose-6P is converted to ribulose-5P by oxidative decarboxylation, and NADPH is generated. The other is reversible non-oxidative phase in which phosphorylated sugars are interconverted to generate xylulose-5P, ribulose-5P, and ribose-5P. Phosphoribosyl pyrophosphate (PRPP) formed from ribose-5P is an activated compound used in the biosynthesis of histidine and purine/pyrimidine nucleotides. This pathway map also shows the Entner-Doudoroff pathway where 6-P-gluconate is dehydrated and then cleaved into pyruvate and glyceraldehyde-3P.

## Modules complete in this genome
- Pentose phosphate pathway, non-oxidative phase, fructose-6P => ribose-5P (M00007)
